L-methionine biosynthesis via de novo pathway in Ectothiorhodospira magna

Class: Amino-acid biosynthesis. Proteins placed by automatic annotation (unreviewed entries).

Sub-pathway: L-homoserine from L-aspartate
Step 1 of 3: aspartate kinase (EC 2.7.2.4). Genes: SAMN05421693_10683 (A0A1H9AWC2)
  L-aspartate + ATP = 4-phospho-L-aspartate + ADP [RHEA:23776]
Step 2 of 3: aspartate-semialdehyde dehydrogenase (EC 1.2.1.11). Genes: asd (SAMN05421693_10346, A0A1H8ZTF7)
  L-aspartate 4-semialdehyde + phosphate + NADP(+) = 4-phospho-L-aspartate + NADPH + H(+) [RHEA:24284]
Step 3 of 3: homoserine dehydrogenase (EC 1.1.1.3). Genes: SAMN05421693_10473 (A0A1H9A8L4)
  L-homoserine + NAD(+) = L-aspartate 4-semialdehyde + NADH + H(+) [RHEA:15757]

Sub-pathway: O-succinyl-L-homoserine from L-homoserine
Step 1 of 1: homoserine O-succinyltransferase (EC 2.3.1.46). Genes: metAS (SAMN05421693_11643, A0A1H9D7W6)
  L-homoserine + succinyl-CoA = O-succinyl-L-homoserine + CoA [RHEA:22008]

Sub-pathway: L-homocysteine from O-succinyl-L-homoserine
Step 1 of 1. Genes: metZ (SAMN05421693_12534, A0A1H9FAE8)
  O-succinyl-L-homoserine + hydrogen sulfide = L-homocysteine + succinate [RHEA:27826]

Sub-pathway: L-methionine from L-homocysteine (MetE route)
Step 1 of 1: 5-methyltetrahydropteroyltriglutamate--homocysteine S-methyltransferase (EC 2.1.1.14). Genes: metE (SAMN05421693_1272, A0A1H9FI35)
  5-methyltetrahydropteroyltri-L-glutamate + L-homocysteine = tetrahydropteroyltri-L-glutamate + L-methionine [RHEA:21196]

Sub-pathway: L-methionine from L-homocysteine (MetH route)
Step 1 of 1: methionine synthase (EC 2.1.1.13). Genes: SAMN05421693_11036 (A0A1H9BQ03)
  (6S)-5-methyl-5,6,7,8-tetrahydrofolate + L-homocysteine = (6S)-5,6,7,8-tetrahydrofolate + L-methionine [RHEA:11172]
